TRNA-queuosine biosynthesis in Nitrosomonas europaea ATCC 19718

Class: tRNA modification. Proteins placed by automatic annotation (unreviewed entries).

Member: epoxyqueuosine reductase (EC 1.17.99.6). Genes: queH (NE1881, Q82TK6)
  epoxyqueuosine(34) in tRNA + AH2 = queuosine(34) in tRNA + A + H2O [RHEA:32159]
